Amino acid metabolism > aspartate group amino acid biosynthesis > asparagine > asparagine aminotransaminase
Manihot esculenta, MapMan bin assignment (MapMan store resource 540)

Identifier: 4.2.1.3
Parent bin: Amino acid metabolism > aspartate group amino acid biosynthesis > asparagine

Genes assigned to this bin (2):
- LOC110600432 (serine--glyoxylate aminotransferase)
- LOC110609356 (serine--glyoxylate aminotransferase)
